Glycogen biosynthesis in Flavobacterium luteum

Class: Glycan biosynthesis. Proteins placed by automatic annotation (unreviewed entries).

Member: starch synthase (EC 2.4.1.21). Genes: glgA (F6464_10685, A0A7J5ADL9)
  [(1->4)-alpha-D-glucosyl](n) + ADP-alpha-D-glucose = [(1->4)-alpha-D-glucosyl](n+1) + ADP + H(+) [RHEA:18189]
Other members. Genes: glgB (F6464_00025, A0A7J5AKZ4)
